Lipid IV(A) biosynthesis in Caballeronia sordidicola

Class: Glycolipid biosynthesis. Proteins placed by automatic annotation (unreviewed entries).

Sub-pathway: lipid IV(A) from (3R)-3-hydroxytetradecanoyl-[acyl-carrier-protein] and UDP-N-acetyl-alpha-D-glucosamine
Step 1 of 6: acyl-[acyl-carrier-protein]--UDP-N-acetylglucosamine O-acyltransferase (EC 2.3.1.129). Genes: lpxA (AWB64_00229, A0A158ER21), lpxA (BSU04_07145, A0A226WUB3), lpxA (PAMC26510_32915, A0A242MCW8), lpxA (PAMC26510_13970, A0A242MWQ0)
  a (3R)-hydroxyacyl-[ACP] + UDP-N-acetyl-alpha-D-glucosamine = a UDP-3-O-[(3R)-3-hydroxyacyl]-N-acetyl-alpha-D-glucosamine + holo-[ACP] [RHEA:67812]
Step 2 of 6: UDP-3-O-acyl-N-acetylglucosamine deacetylase (EC 3.5.1.108). Genes: lpxC (AWB64_05395, A0A158I3V6), lpxC (BSU04_22480, A0A226X069), lpxC (PAMC26510_28020, A0A242MCP6)
  a UDP-3-O-[(3R)-3-hydroxyacyl]-N-acetyl-alpha-D-glucosamine + H2O = a UDP-3-O-[(3R)-3-hydroxyacyl]-alpha-D-glucosamine + acetate [RHEA:67816]
Step 4 of 6: UDP-2,3-diacylglucosamine diphosphatase (EC 3.6.1.54). Genes: lpxH (AWB64_00329, A0A158ETJ0), lpxH (BSU04_41485, A0A226WP40), lpxH (PAMC26510_00375, A0A242NAC5)
  UDP-2-N,3-O-bis[(3R)-3-hydroxytetradecanoyl]-alpha-D-glucosamine + H2O = 2-N,3-O-bis[(3R)-3-hydroxytetradecanoyl]-alpha-D-glucosaminyl 1-phosphate + UMP + 2 H(+) [RHEA:25213]
Step 6 of 6: tetraacyldisaccharide 4'-kinase (EC 2.7.1.130). Genes: lpxK (AWB64_05023, A0A158HTE5), lpxK (BSU04_45930, A0A226WKG9), lpxK (PAMC26510_08715, A0A242N2F2)
  a lipid A disaccharide + ATP = a lipid IVA + ADP + H(+) [RHEA:67840]
